Inositol phosphate metabolism - Allochromatium tepidum
KEGG pathway atep00562
Organism: Allochromatium tepidum (Prokaryotes > Bacteria > other Gammaproteobacteria > Allochromatium)
Genes are placed on KEGG's reference pathway by orthology. The organism may not use every step.
Class: Metabolism > Carbohydrate metabolism

## Reactions
- 1D-myo-Inositol 3-phosphate => myo-Inositol. 1D-myo-Inositol 3-phosphate + H2O <=> myo-Inositol + Orthophosphate (R01187, EC 3.1.3.25). Catalysed by myo-inositol-1(or 4)-monophosphatase: suhB (Atep_01510), Atep_10510.
- Inositol 1-phosphate => myo-Inositol. Inositol 1-phosphate + H2O <=> myo-Inositol + Orthophosphate (R01185, EC 3.1.3.25). Catalysed by myo-inositol-1(or 4)-monophosphatase: suhB, Atep_10510.
- Glycerone phosphate => D-Glyceraldehyde 3-phosphate. D-Glyceraldehyde 3-phosphate <=> Glycerone phosphate (R01015, EC 5.3.1.1). Catalysed by triosephosphate isomerase (TIM): tpiA (Atep_09240).
- myo-Inositol 4-phosphate => myo-Inositol. myo-Inositol 4-phosphate + H2O <=> myo-Inositol + Orthophosphate (R01186, EC 3.1.3.25). Catalysed by myo-inositol-1(or 4)-monophosphatase: suhB, Atep_10510.
